Protoporphyrin-IX biosynthesis in Chitinilyticum piscinae

Class: Porphyrin-containing compound metabolism. Proteins placed by automatic annotation (unreviewed entries).

Sub-pathway: 5-aminolevulinate from L-glutamyl-tRNA(Glu)
Step 1 of 2: glutamyl-tRNA reductase (EC 1.2.1.70). Genes: hemA (INR99_06745, A0A8J7FH25)
  (S)-4-amino-5-oxopentanoate + tRNA(Glu) + NADP(+) = L-glutamyl-tRNA(Glu) + NADPH + H(+) [RHEA:12344]
Step 2 of 2: glutamate-1-semialdehyde 2,1-aminomutase (EC 5.4.3.8). Genes: hemL (INR99_02075, A0A8J7FFM1)
  (S)-4-amino-5-oxopentanoate = 5-aminolevulinate [RHEA:14265]

Sub-pathway: coproporphyrinogen-III from 5-aminolevulinate
Step 1 of 4: porphobilinogen synthase (EC 4.2.1.24). Genes: hemB (INR99_01445, A0A8J7K122)
  2 5-aminolevulinate = porphobilinogen + 2 H2O + H(+) [RHEA:24064]
Step 2 of 4: hydroxymethylbilane synthase (EC 2.5.1.61). Genes: hemC (INR99_03170, A0A8J7FLA6)
  4 porphobilinogen + H2O = hydroxymethylbilane + 4 NH4(+) [RHEA:13185]
Step 3 of 4: uroporphyrinogen-III synthase (EC 4.2.1.75). Genes: INR99_03175 (A0A8J7FIC7)
  hydroxymethylbilane = uroporphyrinogen III + H2O [RHEA:18965]
Step 4 of 4: uroporphyrinogen decarboxylase (EC 4.1.1.37). Genes: hemE (INR99_04895, A0A8J7K142)
  uroporphyrinogen III + 4 H(+) = coproporphyrinogen III + 4 CO2 [RHEA:19865]

Sub-pathway: protoporphyrinogen-IX from coproporphyrinogen-III (AdoMet route)
Step 1 of 1: coproporphyrinogen dehydrogenase (EC 1.3.98.3). Genes: hemN (INR99_12275, A0A8J7K2J8)
  coproporphyrinogen III + 2 S-adenosyl-L-methionine = protoporphyrinogen IX + 2 5'-deoxyadenosine + 2 L-methionine + 2 CO2 [RHEA:15425]

Sub-pathway: protoporphyrinogen-IX from coproporphyrinogen-III (O2 route)
Step 1 of 1: coproporphyrinogen oxidase (EC 1.3.3.3). Genes: hemF (INR99_13335, A0A8J7G2U2)
  coproporphyrinogen III + O2 + 2 H(+) = protoporphyrinogen IX + 2 CO2 + 2 H2O [RHEA:18257]

Sub-pathway: protoporphyrin-IX from protoporphyrinogen-IX
Step 1 of 1. Genes: hemJ (INR99_02090, A0A8J7K7I7)
  protoporphyrinogen IX + 3 A = protoporphyrin IX + 3 AH2 [RHEA:62000]
